Thiamine biosynthesis in Clostridium innocuum ATCC 14501

Genome GCF_012317185.1 (Erysipelotrichia); 7 of 11 orthologous groups present.

- ThiC, 4-amino-2-methyl-5-hydroxymethylpyrimidine (HMP) synthase ThiC (COG0422; EC 4.1.99.17): G4D54_RS17350 (WP_002607543.1, 435 aa)
  5-amino-1-(5-phospho-beta-D-ribosyl)imidazole + S-adenosyl-L-methionine = 4-amino-2-methyl-5-(phosphooxymethyl)pyrimidine + CO + 5'-deoxyadenosine + formate + L-methionine + 3 H(+)
- ThiD, Hydroxymethylpyrimidine/phosphomethylpyrimidine kinase (COG0351; EC 2.7.1.49;EC 2.7.4.7): G4D54_RS04350 (WP_002607829.1, 265 aa)
  4-amino-5-hydroxymethyl-2-methylpyrimidine + ATP = 4-amino-2-methyl-5-(phosphooxymethyl)pyrimidine + ADP + H(+); 4-amino-2-methyl-5-(phosphooxymethyl)pyrimidine + ATP = 4-amino-2-methyl-5-(diphosphooxymethyl)pyrimidine + ADP
- ThiE, Thiamine monophosphate synthase (COG0352; EC 2.5.1.3): G4D54_RS00410 (WP_002606757.1, 209 aa)
  (1) 2-[(2R,5Z)-2-carboxy-4-methylthiazol-5(2H)-ylidene]ethyl phosphate + 4-amino-2-methyl-5-(diphosphooxymethyl)pyrimidine + 2 H(+) = thiamine phosphate + CO2 + diphosphate. (2) 2-(2-carboxy-4-methylthiazol-5-yl)ethyl phosphate + 4-amino-2-methyl-5-(diphosphooxymethyl)pyrimidine + 2 H(+) = thiamine phosphate + CO2 + diphosphate. (3) 4-methyl-5-(2-phosphooxyethyl)-thiazole + 4-amino-2-methyl-5-(diphosphooxymethyl)pyrimidine + H(+) = thiamine phosphate + diphosphate
- ThiI, Adenylyl- and sulfurtransferase ThiI (COG0301; EC 2.8.1.4): G4D54_RS09645 (WP_002608903.1, 402 aa)
  [ThiI sulfur-carrier protein]-S-sulfanyl-L-cysteine + a uridine in tRNA + 2 reduced [2Fe-2S]-[ferredoxin] + ATP + H(+) = [ThiI sulfur-carrier protein]-L-cysteine + a 4-thiouridine in tRNA + 2 oxidized [2Fe-2S]-[ferredoxin] + AMP + diphosphate
- ThiH, 2-iminoacetate synthase ThiH (COG1060; EC 4.1.99.19): G4D54_RS23050 (WP_002606670.1, 472 aa)
  L-tyrosine + S-adenosyl-L-methionine + NADPH = 2-iminoacetate + 4-methylphenol + 5'-deoxyadenosine + L-methionine + NADP(+)
- ThiM, Hydroxyethylthiazole kinase (COG2145; EC 2.7.1.50): G4D54_RS00405 (WP_002606756.1, 269 aa)
  5-(2-hydroxyethyl)-4-methylthiazole + ATP = 4-methyl-5-(2-phosphooxyethyl)-thiazole + ADP + H(+)
- ThiN, Thiamine pyrophosphokinase (COG1564; EC 2.7.6.2): G4D54_RS08115 (WP_002608454.1, 201 aa)
  thiamine + ATP = thiamine diphosphate + AMP + H(+)
Not found in this genome: ThiS (COG2104), ThiG (COG2022), ThiL (COG0611), ThiR (COG1992)
